A KEGG organism pathway
Organism: Paenibacillus macerans (Prokaryotes > Bacteria > Bacilli > Paenibacillus)
Projected from a reference pathway through KEGG orthologs, so not all of it need apply to this organism.
Only part of this genome's gene assignments is listed here.

Reaction sequence 1 (genes listed for only part of it):
1. D-Glucose 1-phosphate => dTDP-glucose. dTTP + D-Glucose 1-phosphate <=> Diphosphate + dTDP-glucose (R02328, EC 2.7.7.24). Catalysed by glucose-1-phosphate thymidylyltransferase: rfbA (LMZ02_26855).
2. dTDP-glucose => dTDP-4-oxo-6-deoxy-D-glucose. dTDP-glucose <=> dTDP-4-oxo-6-deoxy-D-glucose + H2O (R06513, EC 4.2.1.46). Catalysed by dTDP-glucose 4,6-dehydratase: rfbB (LMZ02_01560).
3. dTDP-4-oxo-6-deoxy-D-glucose <=> dTDP-4-dehydro-beta-L-rhamnose (R06514, EC 5.1.3.13). Catalysed by dTDP-4-dehydrorhamnose 3,5-epimerase: rfbC (LMZ02_01565).
4. dTDP-4-dehydro-beta-L-rhamnose => dTDP-L-rhamnose. Reaction R02777.

Reaction sequence 2 (genes listed for only part of it):
1. D-Glucose 1-phosphate <=> CDP-glucose. CTP + D-Glucose 1-phosphate <=> Diphosphate + CDP-glucose (R00956, EC 2.7.7.33). Catalysed by glucose-1-phosphate cytidylyltransferase: rfbF (LMZ02_01940).
2. CDP-glucose => CDP-4-dehydro-6-deoxy-D-glucose. CDP-glucose <=> CDP-4-dehydro-6-deoxy-D-glucose + H2O (R02426, EC 4.2.1.45). Catalysed by CDP-glucose 4,6-dehydratase: rfbG (LMZ02_01935).
3. CDP-4-dehydro-6-deoxy-D-glucose => CDP-4-dehydro-3,6-dideoxy-D-glucose. CDP-4-dehydro-3,6-dideoxy-D-glucose + NAD+ + H2O <=> CDP-4-dehydro-6-deoxy-D-glucose + NADH + H+ (R03391, EC 1.17.1.1). Catalysed by CDP-4-dehydro-6-deoxyglucose reductase, E1: rfbH (LMZ02_01945). Alternatively: CDP-4-dehydro-3,6-dideoxy-D-glucose + NADP+ + H2O <=> CDP-4-dehydro-6-deoxy-D-glucose + NADPH + H+ (R03392, EC 1.17.1.1). Catalysed by CDP-4-dehydro-6-deoxyglucose reductase, E1: rfbH.
4. CDP-4-dehydro-3,6-dideoxy-D-glucose => CDP-abequose. Reaction R08711.

Reaction sequence 3 (genes listed for only part of it):
1. D-Fructose 6-phosphate => D-Mannose 6-phosphate. D-Mannose 6-phosphate <=> D-Fructose 6-phosphate (R00772, EC 5.3.1.8). Catalysed by mannose-1-phosphate guanylyltransferase / mannose-6-phosphate isomerase: LMZ02_02035, LMZ02_12215.
2. D-Mannose 6-phosphate => D-Mannose 1-phosphate. Reaction R01818.
3. D-Mannose 1-phosphate <=> GDP-mannose. GTP + D-Mannose 1-phosphate <=> Diphosphate + GDP-mannose (R00885, EC 2.7.7.13). Catalysed by mannose-1-phosphate guanylyltransferase / mannose-6-phosphate isomerase: LMZ02_02035, LMZ02_12215.
4. GDP-mannose => GDP-4-dehydro-6-deoxy-D-mannose. GDP-mannose <=> GDP-4-dehydro-6-deoxy-D-mannose + H2O (R00888, EC 4.2.1.47). Catalysed by GDPmannose 4,6-dehydratase: gmd (LMZ02_02050).
5. GDP-4-dehydro-6-deoxy-D-mannose => GDP-4-amino-4,6-dideoxy-alpha-D-mannose. GDP-4-amino-4,6-dideoxy-alpha-D-mannose + 2-Oxoglutarate <=> GDP-4-dehydro-6-deoxy-D-mannose + L-Glutamate (R10460, EC 2.6.1.102). Catalysed by perosamine synthetase: LMZ02_02060.

Further reactions:
- UDP-N-acetyl-alpha-D-glucosamine <=> UDP-N-acetyl-D-mannosamine (R00420, EC 5.1.3.14). Catalysed by UDP-N-acetylglucosamine 2-epimerase (non-hydrolysing): wecB (LMZ02_02380), wecB (LMZ02_29800).
- D-Glucose 1-phosphate <=> UDP-glucose. UTP + D-Glucose 1-phosphate <=> Diphosphate + UDP-glucose (R00289, EC 2.7.7.9). Catalysed by UTP--glucose-1-phosphate uridylyltransferase: galU (LMZ02_01615).
- N-Acetyl-alpha-D-glucosamine 1-phosphate => UDP-N-acetyl-alpha-D-glucosamine. UTP + N-Acetyl-alpha-D-glucosamine 1-phosphate <=> Diphosphate + UDP-N-acetyl-alpha-D-glucosamine (R00416, EC 2.7.7.23). Catalysed by bifunctional UDP-N-acetylglucosamine pyrophosphorylase / glucosamine-1-phosphate N-acetyltransferase: glmU (LMZ02_05715).

The pathway described above: O-Antigen nucleotide sugar biosynthesis - Paenibacillus macerans
KEGG pathway pmae00541
Class: Metabolism > Glycan biosynthesis and metabolism

Modules complete in this genome:
- dTDP-L-Rha biosynthesis, Glc-1P => dTDP-L-Rha (M00793)
